Organism: Chloropsis cyanopogon. Proteins placed by automatic annotation (unreviewed entries).

Sub-pathway: 5-aminolevulinate from glycine
Step 1 of 1: 5-aminolevulinate synthase (EC 2.3.1.37). Genes: Alas1 (CHLCYA_R05719, A0A852BK28)
  succinyl-CoA + glycine + H(+) = 5-aminolevulinate + CO2 + CoA [RHEA:12921]

Sub-pathway: coproporphyrinogen-III from 5-aminolevulinate
Step 1 of 4: porphobilinogen synthase (EC 4.2.1.24). Genes: Alad (CHLCYA_R12539, A0A852AZW2)
  2 5-aminolevulinate = porphobilinogen + 2 H2O + H(+) [RHEA:24064]
Step 2 of 4: hydroxymethylbilane synthase (EC 2.5.1.61). Genes: Hmbs (CHLCYA_R02806, A0A852B844)
  4 porphobilinogen + H2O = hydroxymethylbilane + 4 NH4(+) [RHEA:13185]
Step 3 of 4: uroporphyrinogen-III synthase (EC 4.2.1.75). Genes: Uros (CHLCYA_R11246, A0A852B2Y5)
  hydroxymethylbilane = uroporphyrinogen III + H2O [RHEA:18965]
Step 4 of 4: uroporphyrinogen decarboxylase (EC 4.1.1.37). Genes: Urod (CHLCYA_R00992, A0A852AQA1)
  uroporphyrinogen III + 4 H(+) = coproporphyrinogen III + 4 CO2 [RHEA:19865]
  uroporphyrinogen I + 4 H(+) = coproporphyrinogen I + 4 CO2 [RHEA:31239]

Pathway: protoporphyrin-IX biosynthesis (porphyrin-containing compound metabolism) in Chloropsis cyanopogon.
